Protein lipoylation via exogenous pathway in Plasmodium relictum

Class: Protein modification. Proteins placed by automatic annotation (unreviewed entries).

Sub-pathway: protein N(6)-(lipoyl)lysine from lipoate
Step 1 of 2: lipoate--protein ligase (EC 6.3.1.20). Genes: LipL1 (PRELSG_1412500, A0A1J1HAE7)
  L-lysyl-[lipoyl-carrier protein] + (R)-lipoate + ATP = N(6)-[(R)-lipoyl]-L-lysyl-[lipoyl-carrier protein] + AMP + diphosphate + H(+) [RHEA:49288]
